CD244: predicted functional interactions
Reactome functional interaction network. Organism: Homo sapiens.

- CD244 has a predicted functional interaction (classifier score) with CD226 (0.91), CRTAM (0.90), FASLG (0.88), PTPRC (0.90), SH2D1A (0.93), SLAMF6 (0.89).